STK32C: predicted functional interactions
Reactome functional interaction network. Organism: Homo sapiens.

STK32C has a predicted functional interaction (classifier score) with DCLK2 (0.96), MAST1 (0.89), MAST3 (0.89).